Organism: Carpinus fangiana
Source: MapMan bin assignment (PLAZA 5.0)

Threonylcarbamoyl-AMP synthase (2):
Cfa011322, Cfa007227

KEOPS/EKC threonylcarbamoyl-AMP synthase complex (4):
Cfa006174 Cfa013247 Cfa016242 Cfa023393

TRNA (1):
Cfa013536

MapMan bin: RNA processing > RNA modification > N6-threonylcarbamoylation
Identifier: 16.5.2
Parent bin: RNA processing > RNA modification
Child terms with annotated genes: RNA processing > RNA modification > N6-threonylcarbamoylation > threonylcarbamoyl-AMP synthase (SUA5) (2); RNA processing > RNA modification > N6-threonylcarbamoylation > KEOPS/EKC threonylcarbamoyl-AMP synthase complex (4); RNA processing > RNA modification > N6-threonylcarbamoylation > tRNA adenine-N6-methyltransferase (1)
